A KEGG organism pathway
Organism: Ovis aries (sheep) (Eukaryotes > Animals > Mammals > Artiodactyla)
Derived from the reference map by orthology, which does not show that the pathway is active here.

Interactions and regulation (reference wiring, genes placed by orthology):
- Tetrahydrobiopterin is linked to NOS3 (relation type not given).
- NOS3 activates Nitric oxide.
- Heparan sulfate/Chondroitin sulfate/Hyaluronate binds GPC1 group (GPC1, SDC1, SDC2, SDC4).
- GPC1 group indirectly activates the complex of NOS3 + CAV1/CAV2/CAV3 + CALM2 group (CALM2, CALM3, CALM1, CALML4, CALML6, 101105840 [CALM], 105614854 [CALM], 121820456 [CALM]) + HSP90AA1/HSP90AB1/HSP90B1.
- Calcium cation indirectly activates NOS3.
- KEAP1 dissociates from NFE2L2.
- NFE2L2 induces expression of HMOX1, MGST3 group (MGST3, GSTA1, MGST1, MGST2, GSTA1-1, 101107401 [GST], 101107831 [GST], 101108092 [GST], 101108705 [GST], 100037663 [GST], 106990219 [GST], 101115083 [GST], 101115496 [GST], 101116273 [GST], 101118990 [GST], 101111664 [GST], 101106720 [GST], 101106976 [GST], 101107232 [GST], 101111397 [GST], 114116333 [GST], 114108708 [GST], 101115543 [GST], 114108595 [GST], 121817434 [GST], 105607169 [GSTP], 101120874 [GSTP]), NQO1, SQSTM1, TXN/TXN2, NOS3, NPPC, ASS1, THBD and PLAT.
- PECAM1 indirectly activates PIK3CB group (PIK3CB, PIK3CA, PIK3CD, PIK3R3, PIK3R2, PIK3R1).
- PIK3CB group indirectly activates AKT3/AKT2/AKT1 and ITGA2B/ITGAV/ITGB3.
- AKT3/AKT2/AKT1 activates NOS3 by phosphorylation.
- ITGA2B/ITGAV/ITGB3 activates SRC.
- SRC activates PTK2 by phosphorylation.
- PTK2 indirectly activates AKT3/AKT2/AKT1.
- PTK2 activates ARHGEF2.
- ARHGEF2 activates RHOA/114116812 [RHOA]/101106246 [RHOA].
- RHOA/114116812 [RHOA]/101106246 [RHOA] activates ACTG1/ACTB.
- The complex of CDH5 + KDR + CTNNB1 indirectly activates PRKAA2/PRKAA1 and PIK3CB group.
- MAP2K5 activates MAPK7 by phosphorylation.
- MAPK7 activates NFE2L2 by phosphorylation.
- MEF2A/MEF2C induces expression of KLF2.
- KLF2 induces expression of HMOX1, MGST3 group, NQO1, SQSTM1, TXN/TXN2, NOS3, NPPC, ASS1, THBD and PLAT.
- KLF2 binds NFKB1/RELA.
- NFKB1/RELA induces expression of MMP2/MMP9, CTSL/780510 [CTSL], 101120093 [CCL2], 101113636 [VCAM1]/101114226 [VCAM1], ICAM1, SELE, TNF, IL1A/IL1B, IFNG, PDGFA/PDGFB, EDN1 and VEGFA.
- NFE2L2 indirectly activates DUSP1.
- DUSP1 inhibits MAPK8/MAPK9/MAPK10 and MAPK13 group (MAPK13, MAPK14, MAPK11, MAPK12) by phosphorylation.
- MAPK13 group activates FOS/JUN by phosphorylation.
- FOS/JUN induces expression of MMP2/MMP9, CTSL/780510 [CTSL], 101120093 [CCL2], 101113636 [VCAM1]/101114226 [VCAM1], ICAM1, SELE, TNF, IL1A/IL1B, IFNG, PDGFA/PDGFB, EDN1 and VEGFA.
- MAPK8/MAPK9/MAPK10 activates FOS/JUN by phosphorylation.
- The complex of CDH5 + PECAM1 + KDR indirectly activates ITGAV/ITGB3.
- ITGAV/ITGB3 indirectly activates NFKB1/RELA.
- TNFRSF1A indirectly activates MAP3K7/114118284 [MAP3K7] and MAP3K5.
- MAP3K7/114118284 [MAP3K7] activates IKBKG/CHUK/IKBKB by phosphorylation.
- IKBKG/CHUK/IKBKB indirectly activates NFKB1/RELA.
- MAP3K5 activates MAP2K4/MAP2K7 and MAP2K4/MAP2K6 by phosphorylation.
- MAP2K4/MAP2K6 activates MAPK13 group by phosphorylation.
- MAP2K4/MAP2K7 activates MAPK8/MAPK9/MAPK10 by phosphorylation.
- IL1R1/IL1R2 indirectly activates MAP3K7/114118284 [MAP3K7] and MAP3K5.
- TP53 binds SUMO3 group (SUMO3, SUMO2, SUMO1, 114115332 [SUMO], 105604435 [SUMO], 114111768 [SUMO]).
- BMP4 activates BMPR2 group (BMPR2, ACVR2A, ACVR2B, ACVR1, BMPR1A, BMPR1B).
- BMPR2 group indirectly activates the complex of NOX1 + 101106452 [CYBA] + NCF1 + NCF2 + RAC1/RAC2/RAC3.
- The complex of NOX1 + 101106452 [CYBA] + NCF1 + NCF2 + RAC1/RAC2/RAC3 indirectly activates Superoxide.
- Peroxynitrite indirectly activates PRKCZ.
- PRKCZ inhibits MAPK7 by phosphorylation.
- PRKCZ binds PIAS4.
- The complex of PIAS4 + PRKCZ activates the complex of TP53 + SUMO3 group.
- TP53 indirectly inhibits BCL2.

Genes:
- HSP90AA1 (100127209): heat shock protein HSP 90-alpha isoform X2 [K04079]
- HSP90AB1 (101117797): heat shock protein HSP 90-beta [K04079]
- HSP90B1 (101111703): endoplasmin isoform X2 [K09487]
- NOS3 (443077): nitric oxide synthase 3 isoform X1 [K13242; EC 1.14.13.39]
- CAV1 (445468): caveolin-1 [K06278]
- CAV2 (100126571): caveolin-2 [K12958]
- CAV3 (101107228): caveolin-3 [K12959]
- 101105840: calmodulin [K02183]
- CALM2 (443230): calmodulin [K02183]
- 105614854: calmodulin-alpha [K02183]
- CALM3 (101116338): calmodulin-3 [K02183]
- CALM1 (101115216): calmodulin-1 isoform X2 [K02183]
- CALML4 (100037684): calmodulin-like protein 4 isoform X1 [K02183]
- 121820456: calmodulin-1-like [K02183]
- CALML6 (101123572): LOW QUALITY PROTEIN: calmodulin-like protein 6 [K02183]
- GPC1 (101104709): glypican-1 isoform X2 [K08107]
- SDC1 (101106837): syndecan-1 isoform X1 [K06257]
- SDC2 (101108398): syndecan-2 isoform X1 [K16336]
- SDC4 (101108677): syndecan-4 [K16338]
- TRPV4 (101113534): transient receptor potential cation channel subfamily V member 4 isoform X1 [K04973]
- KEAP1 (101113845): kelch-like ECH-associated protein 1 isoform X2 [K10456]
- NFE2L2 (101104966): nuclear factor erythroid 2-related factor 2 isoform X2 [K05638]
- HMOX1 (101120910): heme oxygenase 1 [K00510; EC 1.14.14.18]
- 101107401: glutathione S-transferase Mu 1 isoform X2 [K00799; EC 2.5.1.18]
- 101107831: glutathione S-transferase Mu 1-like isoform X2 [K00799; EC 2.5.1.18]
- 101108092: glutathione S-transferase Mu 1 [K00799; EC 2.5.1.18]
- 101108705: glutathione S-transferase Mu 1-like isoform X1 [K00799; EC 2.5.1.18]
- 100037663: glutathione S-transferase Mu 5 [K00799; EC 2.5.1.18]
- 106990219: glutathione S-transferase Mu 1-like [K00799; EC 2.5.1.18]
- MGST3 (101112365): glutathione S-transferase 3, mitochondrial [K00799; EC 2.5.1.18]
- GSTA1 (100141301): glutathione S-transferase A1 [K00799; EC 2.5.1.18]
- 101115083: glutathione S-transferase omega-1-like [K00799; EC 2.5.1.18]
- 101115496: glutathione S-transferase omega-2 [K00799; EC 2.5.1.18]
- 101116273: glutathione S-transferase omega-1-like isoform X1 [K00799; EC 2.5.1.18]
- MGST1 (101103462): microsomal glutathione S-transferase 1 [K00799; EC 2.5.1.18]
- MGST2 (101115574): microsomal glutathione S-transferase 2 isoform X1 [K00799; EC 2.5.1.18]
- 101118990: glutathione S-transferase theta-3 isoform X2 [K00799; EC 2.5.1.18]
- 101111664: glutathione S-transferase theta-1 isoform X2 [K00799; EC 2.5.1.18]
- GSTA1-1 (443054): glutathione S-transferase A2 [K00799; EC 2.5.1.18]
- 101106720: glutathione S-transferase A1-like [K00799; EC 2.5.1.18]
- 101106976: glutathione S-transferase A4-like [K00799; EC 2.5.1.18]
- 101107232: glutathione S-transferase A4 [K00799; EC 2.5.1.18]
- 101111397: glutathione S-transferase theta-4 isoform X1 [K00799; EC 2.5.1.18]
- 114116333: glutathione S-transferase Mu 1 [K00799; EC 2.5.1.18]
- 114108708: glutathione S-transferase Mu 1-like [K00799; EC 2.5.1.18]
- 101115543: glutathione S-transferase omega-1-like [K00799; EC 2.5.1.18]
- 114108595: glutathione S-transferase A1-like [K00799; EC 2.5.1.18]
- 121817434: glutathione S-transferase A1-like [K00799; EC 2.5.1.18]
- 105607169: glutathione S-transferase P [K23790; EC 2.5.1.18]
- 101120874: glutathione S-transferase P [K23790; EC 2.5.1.18]
- NQO1 (101121876): NAD(P)H dehydrogenase [quinone] 1 isoform X1 [K00355; EC 1.6.5.2]
- SQSTM1 (100135450): sequestosome-1 [K14381]
- TXN (443439): thioredoxin [K03671]
- TXN2 (101121670): thioredoxin, mitochondrial [K03671]
- NPPC (493773): C-type natriuretic peptide precursor [K12336]
- ASS1 (101115012): argininosuccinate synthase isoform X2 [K01940; EC 6.3.4.5]
- THBD (101103256): thrombomodulin [K03907]
- PLAT (101118332): tissue-type plasminogen activator [K01343; EC 3.4.21.68]
- CDH5 (101107462): cadherin-5 [K06533]
- KDR (443087): vascular endothelial growth factor receptor 2 precursor [K05098; EC 2.7.10.1]
- CTNNB1 (100294600): catenin beta-1 [K02105]
- PRKAA2 (100127210): 5'-AMP-activated protein kinase catalytic subunit alpha-2 [K07198; EC 2.7.11.31]
- PRKAA1 (101103425): 5'-AMP-activated protein kinase catalytic subunit alpha-1 isoform X1 [K07198; EC 2.7.11.31]
- PECAM1 (100303608): platelet endothelial cell adhesion molecule isoform X7 [K06471]
- PIK3CB (101109759): phosphatidylinositol 4,5-bisphosphate 3-kinase catalytic subunit beta isoform [K00922; EC 2.7.1.153]
- PIK3CA (101110015): phosphatidylinositol 4,5-bisphosphate 3-kinase catalytic subunit alpha isoform [K00922; EC 2.7.1.153]
- PIK3CD (101117348): phosphatidylinositol 4,5-bisphosphate 3-kinase catalytic subunit delta isoform isoform X3 [K00922; EC 2.7.1.153]
- PIK3R3 (101123247): phosphatidylinositol 3-kinase regulatory subunit gamma isoform X1 [K02649]
- PIK3R2 (101111546): phosphatidylinositol 3-kinase regulatory subunit beta isoform X2 [K02649]
- PIK3R1 (101121455): phosphatidylinositol 3-kinase regulatory subunit alpha isoform X3 [K02649]
- AKT3 (101118462): RAC-gamma serine/threonine-protein kinase isoform X2 [K04456; EC 2.7.11.1]
- AKT2 (101119242): RAC-beta serine/threonine-protein kinase [K04456; EC 2.7.11.1]
- AKT1 (100294652): RAC-alpha serine/threonine-protein kinase [K04456; EC 2.7.11.1]
- MAP2K5 (101104069): dual specificity mitogen-activated protein kinase kinase 5 isoform X9 [K04463; EC 2.7.12.2]
- MAPK7 (101110073): mitogen-activated protein kinase 7 isoform X1 [K04464; EC 2.7.11.24]
- MEF2A (101116680): myocyte-specific enhancer factor 2A isoform X4 [K09260]
- MEF2C (100286738): myocyte-specific enhancer factor 2C [K04454]
- KLF2 (101118186): Krueppel-like factor 2 [K17845]
- ITGA2B (101115719): integrin alpha-IIb isoform X2 [K06476]
- ITGAV (443143): integrin alpha-V precursor [K06487]
- ITGB3 (100423047): integrin beta-3 isoform X2 [K06493]
- SRC (101103084): proto-oncogene tyrosine-protein kinase Src isoform X1 [K05704; EC 2.7.10.2]
- PTK2 (101120842): focal adhesion kinase 1 isoform X13 [K05725; EC 2.7.10.2]
- ARHGEF2 (101121729): rho guanine nucleotide exchange factor 2 isoform X5 [K12791]
- RHOA (100302078): transforming protein RhoA [K04513]
- 114116812: transforming protein RhoA-like [K04513]
- 101106246: transforming protein RhoA [K04513]
- ACTG1 (443340): actin, cytoplasmic 2 [K05692]
- ACTB (443052): actin, cytoplasmic 1 [K05692]
- DUSP1 (101107632): dual specificity protein phosphatase 1 [K21278; EC 3.1.3.16, 3.1.3.48]
- MIR10A (102465809): oar-miR-10a [K16864]
- TNFRSF1A (100135698): tumor necrosis factor receptor superfamily member 1A precursor [K03158]
- IL1R1 (101103054): interleukin-1 receptor type 1 isoform X1 [K04386]
- IL1R2 (101103308): interleukin-1 receptor type 2 isoform X3 [K04387]
- MAP3K7 (101108056): mitogen-activated protein kinase kinase kinase 7 isoform X4 [K04427; EC 2.7.11.25]
- 114118284: mitogen-activated protein kinase kinase kinase 7-like [K04427; EC 2.7.11.25]
- IKBKG (101107332): NF-kappa-B essential modulator isoform X3 [K07210]
- CHUK (101111143): inhibitor of nuclear factor kappa-B kinase subunit alpha isoform X1 [K04467; EC 2.7.11.10]
- IKBKB (780484): inhibitor of nuclear factor kappa-B kinase subunit beta isoform X2 [K07209; EC 2.7.11.10]
- NFKB1 (101108228): nuclear factor NF-kappa-B p105 subunit isoform X2 [K02580]
- RELA (101102191): transcription factor p65 [K04735]
- MAP3K5 (101121018): mitogen-activated protein kinase kinase kinase 5 isoform X2 [K04426; EC 2.7.11.25]
- MAP2K4 (101115045): dual specificity mitogen-activated protein kinase kinase 4 isoform X3 [K04430; EC 2.7.12.2]
- MAP2K7 (100302082): dual specificity mitogen-activated protein kinase kinase 7 [K04431; EC 2.7.12.2]
- MAPK8 (101116201): mitogen-activated protein kinase 8 isoform X1 [K04440; EC 2.7.11.24]
- MAPK9 (101120826): mitogen-activated protein kinase 9 isoform X1 [K04440; EC 2.7.11.24]
- MAPK10 (101120665): mitogen-activated protein kinase 10 isoform X2 [K04440; EC 2.7.11.24]
- MAP2K6 (101115047): dual specificity mitogen-activated protein kinase kinase 6 isoform X1 [K04433; EC 2.7.12.2]
- MAPK13 (100194428): mitogen-activated protein kinase 13 [K04441; EC 2.7.11.24]
- MAPK14 (100217411): mitogen-activated protein kinase 14 [K04441; EC 2.7.11.24]
- MAPK11 (101116223): mitogen-activated protein kinase 11 isoform X2 [K04441; EC 2.7.11.24]
- MAPK12 (101115956): mitogen-activated protein kinase 12 isoform X1 [K04441; EC 2.7.11.24]
- FOS (443218): protein c-Fos [K04379]
- JUN (443219): transcription factor Jun [K04448]
- MMP2 (443115): 72 kDa type IV collagenase precursor [K01398; EC 3.4.24.24]
- MMP9 (100192422): matrix metalloproteinase-9 [K01403; EC 3.4.24.35]
- 780510: procathepsin L [K01365; EC 3.4.22.15]
- CTSL (101113725): procathepsin L [K01365; EC 3.4.22.15]
- 101120093: C-C motif chemokine 2 [K14624]
- 101113636: vascular cell adhesion protein 1 [K06527]
- 101114226: vascular cell adhesion protein 1-like isoform X1 [K06527]
- ICAM1 (443045): intercellular adhesion molecule 1 precursor [K06490]
- SELE (443127): E-selectin [K06494]
- TNF (443540): tumor necrosis factor [K03156]
- IL1A (443404): interleukin-1 alpha precursor [K04383]
- IL1B (443539): interleukin-1 beta precursor [K04519]
- IFNG (443396): interferon gamma precursor [K04687]
- PDGFA (114110564): platelet-derived growth factor subunit A isoform X2 [K04359]
- PDGFB (443545): platelet-derived growth factor subunit B precursor [K17386]
- EDN1 (443498): endothelin-1 precursor [K16366]
- VEGFA (443103): vascular endothelial growth factor A precursor [K05448]
- BMP4 (443502): bone morphogenetic protein 4 precursor [K04662]
- BMPR2 (101103793): bone morphogenetic protein receptor type-2 precursor [K04671; EC 2.7.11.30]
- ACVR2A (443304): activin receptor type-2A precursor [K04670; EC 2.7.11.30]
- ACVR2B (443156): activin receptor type-2B isoform X2 [K13596; EC 2.7.11.30]
- ACVR1 (443161): activin receptor type-1 [K04675; EC 2.7.11.30]
- BMPR1A (101112282): bone morphogenetic protein receptor type-1A precursor [K04673; EC 2.7.11.30]
- BMPR1B (443454): bone morphogenetic protein receptor type-1B [K13578; EC 2.7.11.30]
- NOX1 (100034667): NADPH oxidase 1 isoform X1 [K08008]
- 101106452: cytochrome b-245 light chain [K08009]
- NCF1 (780489): neutrophil cytosol factor 1 isoform X1 [K08011]
- NCF2 (101106094): neutrophil cytosol factor 2 isoform X2 [K08010]
- RAC1 (100101233): ras-related C3 botulinum toxin substrate 1 [K04392]
- RAC2 (101107592): ras-related C3 botulinum toxin substrate 2 isoform X2 [K07860]
- RAC3 (101112406): ras-related C3 botulinum toxin substrate 3 isoform X2 [K07861]
- PRKCZ (101122295): protein kinase C zeta type isoform X1 [K18952; EC 2.7.11.13]
- PIAS4 (101116396): E3 SUMO-protein ligase PIAS4 [K16065; EC 2.3.2.27]
- TP53 (443421): cellular tumor antigen p53 [K04451]
- SUMO3 (101104960): small ubiquitin-related modifier 3 isoform X2 [K12160]
- SUMO2 (101121694): small ubiquitin-related modifier 2 [K12160]
- SUMO1 (101110738): small ubiquitin-related modifier 1 isoform X3 [K12160]
- 114115332: small ubiquitin-related modifier 1 [K12160]
- 105604435: small ubiquitin-related modifier 2-like [K12160]
- 114111768: small ubiquitin-related modifier 2-like [K12160]
- BCL2 (101119602): apoptosis regulator Bcl-2 isoform X1 [K02161]

Compounds on the reference map, across all species:
Calcium cation; Tetrahydrobiopterin; Hyaluronate; Nitric oxide; Chondroitin sulfate; Superoxide; Heparan sulfate; Peroxynitrite

The pathway described above: Fluid shear stress and atherosclerosis - Ovis aries (sheep)
KEGG pathway oas05418
Class: Human Diseases > Cardiovascular disease

Shear stress represents the frictional force that the flow of blood exerts at the endothelial surface of the vessel wall and plays a central role in vascular biology and contributes to the progress of atherosclerosis. Sustained laminar flow with high shear stress upregulates expressions of endothelial cell (EC) genes and proteins that are protective against atherosclerosis. The key shear stress-induced transcription factors that govern the expression of these genes are Kruppel-like factor 2 (KLF2) and nuclear factor erythroid 2-like 2 (Nrf2). On the other hand, disturbed flow with associated reciprocating, low shear stress generally upregulates the EC genes and proteins that promote oxidative and inflammatory states in the artery wall, resulting in atherogenesis. Important transcriptional events that reflect this condition of ECs in disturbed flow include the activation of activator protein 1 (AP-1) and nuclear factor kappaB (NF-kappaB).

Related pathways:
- MAPK signaling pathway; NF-kappa B signaling pathway; PI3K-Akt signaling pathway; Apoptosis; Vascular smooth muscle contraction; Focal adhesion; Cell adhesion molecules; Leukocyte transendothelial migration

References:
- Nigro P et al. Flow shear stress and atherosclerosis: a matter of site specificity. Antioxid Redox Signal 15:1405-14 (2011) doi:10.1089/ars.2010.3679
- McSweeney SR et al. Nrf2 as an Endothelial Mechanosensitive Transcription Factor: Going With the Flow. Hypertension 67:20-9 (2016) doi:10.1161/HYPERTENSIONAHA.115.06146
- Heo KS et al. Disturbed-flow-mediated vascular reactive oxygen species induce endothelial dysfunction. Circ J 75:2722-30 (2011) doi:10.1253/circj.CJ-11-1124
- Wild J et al. Rubbing salt into wounded endothelium: sodium potentiates proatherogenic effects of TNF-alpha under non-uniform shear stress. Thromb Haemost 112:183-95 (2014) doi:10.1160/TH13-11-0908
- Noguchi N and Jo H. Redox going with vascular shear stress. Antioxid Redox Signal 15:1367-8 (2011) doi:10.1089/ars.2011.4011
- Li X et al. Shear stress in atherosclerotic plaque determination. DNA Cell Biol 33:830-8 (2014) doi:10.1089/dna.2014.2480
- Chatzizisis YS et al. Role of endothelial shear stress in the natural history of coronary atherosclerosis and vascular remodeling: molecular, cellular, and vascular behavior. J Am Coll Cardiol 49:2379-93 (2007) doi:10.1016/j.jacc.2007.02.059
- Lu D and Kassab GS. Role of shear stress and stretch in vascular mechanobiology. J R Soc Interface 8:1379-85 (2011) doi:10.1098/rsif.2011.0177
- Givens C and Tzima E. Endothelial Mechanosignaling: Does One Sensor Fit All? Antioxid Redox Signal 25:373-88 (2016) doi:10.1089/ars.2015.6493
- Paravicini TM and Touyz RM. Redox signaling in hypertension. Cardiovasc Res 71:247-58 (2006) doi:10.1016/j.cardiores.2006.05.001
- Boon RA and Horrevoets AJ. Key transcriptional regulators of the vasoprotective effects of shear stress. Hamostaseologie 29:39-40, 41-3 (2009)
- Bryan MT et al. Mechanoresponsive networks controlling vascular inflammation. Arterioscler Thromb Vasc Biol 34:2199-205 (2014) doi:10.1161/ATVBAHA.114.303424
- Brown AJ et al. Role of biomechanical forces in the natural history of coronary atherosclerosis. Nat Rev Cardiol 13:210-20 (2016) doi:10.1038/nrcardio.2015.203
- Zhou J et al. Shear stress-initiated signaling and its regulation of endothelial function. Arterioscler Thromb Vasc Biol 34:2191-8 (2014) doi:10.1161/ATVBAHA.114.303422
- Liu HB et al. Mechanosensitive properties in the endothelium and their roles in the regulation of endothelial function. J Cardiovasc Pharmacol 61:461-70 (2013) doi:10.1097/FJC.0b013e31828c0933
- Boon RA et al. KLF2-induced actin shear fibers control both alignment to flow and JNK signaling in vascular endothelium. Blood 115:2533-42 (2010) doi:10.1182/blood-2009-06-228726
- Whyte JJ and Laughlin MH. The effects of acute and chronic exercise on the vasculature. Acta Physiol (Oxf) 199:441-50 (2010) doi:10.1111/j.1748-1716.2010.02127.x
- Quillon A et al. Endothelium microenvironment sensing leading to nitric oxide mediated vasodilation: a review of nervous and biomechanical signals. Nitric Oxide 45:20-6 (2015) doi:10.1016/j.niox.2015.01.006
- Sorescu GP et al. Bone morphogenic protein 4 produced in endothelial cells by oscillatory shear stress induces monocyte adhesion by stimulating reactive oxygen species production from a nox1-based NADPH oxidase. Circ Res 95:773-9 (2004) doi:10.1161/01.RES.0000145728.22878.45
- Hopkins PN. Molecular biology of atherosclerosis. Physiol Rev 93:1317-542 (2013) doi:10.1152/physrev.00004.2012
- Johnson BD et al. Mechanotransduction of shear in the endothelium: basic studies and clinical implications. Vasc Med 16:365-77 (2011) doi:10.1177/1358863X11422109
- Hu LS et al. Current concepts on the role of nitric oxide in portal hypertension. World J Gastroenterol 19:1707-17 (2013) doi:10.3748/wjg.v19.i11.1707
- Collins C et al. Localized tensional forces on PECAM-1 elicit a global mechanotransduction response via the integrin-RhoA pathway. Curr Biol 22:2087-94 (2012) doi:10.1016/j.cub.2012.08.051
- Conway DE and Schwartz MA. Flow-dependent cellular mechanotransduction in atherosclerosis. J Cell Sci 126:5101-9 (2013) doi:10.1242/jcs.138313
- Chen J et al. alphavbeta3 Integrins Mediate Flow-Induced NF-kappaB Activation, Proinflammatory Gene Expression, and Early Atherogenic Inflammation. Am J Pathol 185:2575-89 (2015) doi:10.1016/j.ajpath.2015.05.013
- Nigro P et al. PKCzeta decreases eNOS protein stability via inhibitory phosphorylation of ERK5. Blood 116:1971-9 (2010) doi:10.1182/blood-2010-02-269134
